MapMan bin: Multi-process regulation > TOR (Target Of Rapamycin) signalling > TORC complex
Species: Glycine max
Database: MapMan bin assignment (MapMan store resource 533)
Identifier: 27.10.1
Parent bin: Multi-process regulation > TOR (Target Of Rapamycin) signalling
Child terms with annotated genes: Multi-process regulation > TOR (Target Of Rapamycin) signalling > TORC complex > phosphatidylinositol kinase component TOR (2); Multi-process regulation > TOR (Target Of Rapamycin) signalling > TORC complex > regulatory component RAPTOR (2); Multi-process regulation > TOR (Target Of Rapamycin) signalling > TORC complex > regulatory component LST8 (2)

Multi-process regulation > TOR (Target Of Rapamycin) signalling > TORC complex > phosphatidylinositol kinase component TOR (2):
- LOC100816446 (serine/threonine-protein kinase TOR)
- LOC100816558 (serine/threonine-protein kinase TOR)

Multi-process regulation > TOR (Target Of Rapamycin) signalling > TORC complex > regulatory component RAPTOR (2):
- LOC100777178 (regulatory-associated protein of TOR 1)
- LOC100779159 (regulatory-associated protein of TOR 1)

Multi-process regulation > TOR (Target Of Rapamycin) signalling > TORC complex > regulatory component LST8 (2):
- LOC100781599 (protein LST8 homolog)
- LOC100812024 (target of rapamycin complex subunit LST8-1)
